DUMP biosynthesis in Ceratitis capitata

Class: Pyrimidine metabolism. Proteins placed by automatic annotation (unreviewed entries).

Sub-pathway: dUMP from dCTP (dUTP route)
Step 2 of 2: dUTP diphosphatase (EC 3.6.1.23). Genes: DUT (W8BPX5)
  dUTP + H2O = dUMP + diphosphate + H(+) [RHEA:10248]
